Organism: Aquitalea aquatica. Proteins placed by automatic annotation (unreviewed entries).

Sub-pathway: N(2)-acetyl-L-ornithine from L-glutamate
Step 1 of 4: amino-acid N-acetyltransferase (EC 2.3.1.1). Genes: argA (H2Z84_11295, A0A838Y1A6)
  L-glutamate + acetyl-CoA = N-acetyl-L-glutamate + CoA + H(+) [RHEA:24292]
Step 1 of 4: amino-acid N-acetyltransferase (EC 2.3.1.1); glutamate N-acetyltransferase (EC 2.3.1.35). Genes: argJ (H2Z84_04265, A0A838XYY9)
  L-glutamate + acetyl-CoA = N-acetyl-L-glutamate + CoA + H(+) [RHEA:24292]
  N(2)-acetyl-L-ornithine + L-glutamate = N-acetyl-L-glutamate + L-ornithine [RHEA:15349]
Step 2 of 4: acetylglutamate kinase (EC 2.7.2.8). Genes: argB (H2Z84_00070, A0A838XUH6)
  N-acetyl-L-glutamate + ATP = N-acetyl-L-glutamyl 5-phosphate + ADP [RHEA:14629]
Step 3 of 4: N-acetyl-gamma-glutamyl-phosphate reductase (EC 1.2.1.38). Genes: argC (H2Z84_07395, A0A838YBS0)
  N-acetyl-L-glutamate 5-semialdehyde + phosphate + NADP(+) = N-acetyl-L-glutamyl 5-phosphate + NADPH + H(+) [RHEA:21588]
Step 4 of 4: acetylornithine transaminase (EC 2.6.1.11). Genes: argD (H2Z84_17030, A0A838YC18)
  N(2)-acetyl-L-ornithine + 2-oxoglutarate = N-acetyl-L-glutamate 5-semialdehyde + L-glutamate [RHEA:18049]

Sub-pathway: carbamoyl phosphate from bicarbonate
Step 1 of 1: carbamoyl-phosphate synthase (glutamine-hydrolyzing) (EC 6.3.5.5). Genes: carA (H2Z84_00745, A0A838Y0X8)
  hydrogencarbonate + L-glutamine + 2 ATP + H2O = carbamoyl phosphate + L-glutamate + 2 ADP + phosphate + 2 H(+) [RHEA:18633]
  L-glutamine + H2O = L-glutamate + NH4(+) [RHEA:15889]
Step 1 of 1: carbamoyl-phosphate synthase (glutamine-hydrolyzing) (EC 6.3.5.5); carbamoyl-phosphate synthase (ammonia) (EC 6.3.4.16). Genes: carB (H2Z84_00755, A0A838Y7Y3)
  hydrogencarbonate + L-glutamine + 2 ATP + H2O = carbamoyl phosphate + L-glutamate + 2 ADP + phosphate + 2 H(+) [RHEA:18633]
  hydrogencarbonate + NH4(+) + 2 ATP = carbamoyl phosphate + 2 ADP + phosphate + 2 H(+) [RHEA:18029]

Sub-pathway: L-arginine from L-ornithine and carbamoyl phosphate
Step 1 of 3: ornithine carbamoyltransferase (EC 2.1.3.3). Genes: H2Z84_04425 (A0A838Y513), argF (H2Z84_14085, A0A838Y6N3)
  carbamoyl phosphate + L-ornithine = L-citrulline + phosphate + H(+) [RHEA:19513]
Step 2 of 3: argininosuccinate synthase (EC 6.3.4.5). Genes: argG (H2Z84_14080, A0A838YAI0)
  L-citrulline + L-aspartate + ATP = 2-(N(omega)-L-arginino)succinate + AMP + diphosphate + H(+) [RHEA:10932]
Step 3 of 3: argininosuccinate lyase (EC 4.3.2.1). Genes: argH (H2Z84_15190, A0A838YG58)
  2-(N(omega)-L-arginino)succinate = fumarate + L-arginine [RHEA:24020]

Pathway: L-arginine biosynthesis (amino-acid biosynthesis) in Aquitalea aquatica.
